Pathway: Propanoate metabolism - Mesorhizobium huakuii
KEGG pathway mhua00640
Organism: Mesorhizobium huakuii (Prokaryotes > Bacteria > Alphaproteobacteria > Mesorhizobium)
Derived from the reference map by orthology, which does not show that the pathway is active here.
Class: Metabolism > Carbohydrate metabolism

Propanoyl-CoA metabolism, propanoyl-CoA => succinyl-CoA (module M00741, complete in this genome):
(1) Propanoyl-CoA => (S)-Methylmalonyl-CoA. ATP + Propanoyl-CoA + HCO3- <=> ADP + Orthophosphate + (S)-Methylmalonyl-CoA (R01859, EC 6.4.1.3). Catalysed by propionyl-CoA carboxylase alpha subunit: MCHK_2546; propionyl-CoA carboxylase beta subunit: MCHK_2130.
(2) (S)-Methylmalonyl-CoA <=> (R)-Methylmalonyl-CoA. (R)-Methylmalonyl-CoA <=> (S)-Methylmalonyl-CoA (R02765, EC 5.1.99.1). Catalysed by methylmalonyl-CoA/ethylmalonyl-CoA epimerase: mce (MCHK_2960).
(3) (R)-Methylmalonyl-CoA <=> Succinyl-CoA (R00833, EC 5.4.99.2). Catalysed by methylmalonyl-CoA mutase: scpA (MCHK_1086), MCHK_1087.

Further reactions:
* Propenoyl-CoA <=> 3-Hydroxypropionyl-CoA. 3-Hydroxypropionyl-CoA <=> Propenoyl-CoA + H2O (R03045, EC 4.2.1.17). Catalysed by enoyl-CoA hydratase: MCHK_0004; 3-hydroxyacyl-CoA dehydrogenase / enoyl-CoA hydratase / 3-hydroxybutyryl-CoA epimerase: MCHK_0041.
* 3-Oxopropanoate => Acetyl-CoA. 3-Oxopropanoate + CoA + NAD+ <=> Acetyl-CoA + CO2 + NADH + H+ (R00705, EC 1.2.1.18, 1.2.1.27). Catalysed by malonate-semialdehyde dehydrogenase (acetylating) / methylmalonate-semialdehyde dehydrogenase: mmsA (MCHK_5296).
* 3-Oxopropanoate => Acetyl-CoA. 3-Oxopropanoate + CoA + NADP+ <=> Acetyl-CoA + CO2 + NADPH + H+ (R00706, EC 1.2.1.18). Catalysed by malonate-semialdehyde dehydrogenase (acetylating) / methylmalonate-semialdehyde dehydrogenase: mmsA.
* (Z)-But-2-ene-1,2,3-tricarboxylate <=> (2S,3R)-3-Hydroxybutane-1,2,3-tricarboxylate. (2S,3R)-3-Hydroxybutane-1,2,3-tricarboxylate <=> (Z)-But-2-ene-1,2,3-tricarboxylate + H2O (R04425, EC 4.2.1.99). Catalysed by aconitate hydratase A / 2-methylisocitrate dehydratase: acnA (MCHK_5539).
* (2S,3R)-3-Hydroxybutane-1,2,3-tricarboxylate <=> Succinate. (2S,3R)-3-Hydroxybutane-1,2,3-tricarboxylate <=> Pyruvate + Succinate (R00409, EC 4.1.3.30). Catalysed by isocitrate/methylisocitrate lyase: aceA (MCHK_0208).
* Propanoyl-CoA <=> Propionyladenylate. Propionyladenylate + CoA <=> AMP + Propanoyl-CoA (R00926, EC 6.2.1.1, 6.2.1.17). Catalysed by acetyl-CoA synthetase: MCHK_3544, acs (MCHK_5353); propionyl-CoA synthetase: MCHK_6331.
* Propionyladenylate <=> Propanoate. ATP + Propanoate <=> Diphosphate + Propionyladenylate (R01354, EC 6.2.1.1, 6.2.1.17). Catalysed by acetyl-CoA synthetase: MCHK_3544, acs; propionyl-CoA synthetase: MCHK_6331.
* Thiamin diphosphate + 2-Oxobutanoate => 2-(alpha-Hydroxypropyl)thiamine diphosphate. 2-Oxobutanoate + Thiamin diphosphate <=> 2-(alpha-Hydroxypropyl)thiamine diphosphate + CO2 (R10996, EC 1.2.4.4). Catalysed by 2-oxoisovalerate dehydrogenase E1 component subunit alpha: MCHK_5643; 2-oxoisovalerate dehydrogenase E1 component subunit beta: MCHK_5642; 2-oxoisovalerate dehydrogenase E1 component: MCHK_6040.
* 2-(alpha-Hydroxypropyl)thiamine diphosphate + Enzyme N6-(lipoyl)lysine <=> Enzyme N6-(S-propyldihydrolipoyl)lysine + Thiamin diphosphate (R10997, EC 1.2.4.4). Catalysed by 2-oxoisovalerate dehydrogenase E1 component subunit alpha: MCHK_5643; 2-oxoisovalerate dehydrogenase E1 component subunit beta: MCHK_5642; 2-oxoisovalerate dehydrogenase E1 component: MCHK_6040.
* Enzyme N6-(S-propyldihydrolipoyl)lysine => Enzyme N6-(dihydrolipoyl)lysine + Propanoyl-CoA. Propanoyl-CoA + Enzyme N6-(dihydrolipoyl)lysine <=> CoA + Enzyme N6-(S-propyldihydrolipoyl)lysine (R10998, EC 2.3.1.168). Catalysed by 2-oxoisovalerate dehydrogenase E2 component (dihydrolipoyl transacylase): MCHK_5641.
* Enzyme N6-(dihydrolipoyl)lysine => Enzyme N6-(lipoyl)lysine. Enzyme N6-(dihydrolipoyl)lysine + NAD+ <=> Enzyme N6-(lipoyl)lysine + NADH + H+ (R07618, EC 1.8.1.4). Catalysed by dihydrolipoyl dehydrogenase: lpdA (MCHK_2169), MCHK_5509, lpdA (MCHK_5640).
* Propanoate <=> Propanoyl-CoA. Acetyl-CoA + Propanoate <=> Acetate + Propanoyl-CoA (R00928, EC 2.8.3.1). Catalysed by propionate CoA-transferase: MCHK_4558.
* Propanoate <=> Propanoyl phosphate. ATP + Propanoate <=> ADP + Propanoyl phosphate (R01353, EC 2.7.2.1). Catalysed by acetate kinase: MCHK_3899.
* Propenoyl-CoA => Propanoyl-CoA. Propanoyl-CoA + NADP+ <=> Propenoyl-CoA + NADPH + H+ (R00919, EC 1.3.1.-). Catalysed by acrylyl-CoA reductase (NADPH): MCHK_4712.
* 3-Oxopropanoate <=> beta-Alanine. L-Alanine + 3-Oxopropanoate <=> Pyruvate + beta-Alanine (R00907, EC 2.6.1.18). Catalysed by beta-alanine--pyruvate transaminase: MCHK_3241.
* beta-Alanine <=> 3-Oxopropanoate. beta-Alanine + 2-Oxoglutarate <=> 3-Oxopropanoate + L-Glutamate (R00908, EC 2.6.1.19). Catalysed by 4-aminobutyrate aminotransferase: MCHK_6518.
* Acetyl-CoA => Malonyl-CoA. ATP + Acetyl-CoA + HCO3- <=> ADP + Orthophosphate + Malonyl-CoA (R00742, EC 6.4.1.2). Catalysed by acetyl-CoA carboxylase, biotin carboxylase subunit: MCHK_0330, accC (MCHK_1991); acetyl-CoA carboxylase carboxyl transferase subunit alpha: MCHK_4960; acetyl-CoA carboxylase carboxyl transferase subunit beta: MCHK_6134; acetyl-CoA carboxylase biotin carboxyl carrier protein: MCHK_0331, MCHK_1992.
* (S)-Methylmalonate semialdehyde => Propanoyl-CoA. (S)-Methylmalonate semialdehyde + CoA + NAD+ <=> Propanoyl-CoA + CO2 + NADH + H+ (R00935, EC 1.2.1.27). Catalysed by malonate-semialdehyde dehydrogenase (acetylating) / methylmalonate-semialdehyde dehydrogenase: mmsA.
* Succinate <=> Succinyl-CoA. ATP + Succinate + CoA <=> ADP + Orthophosphate + Succinyl-CoA (R00405, EC 6.2.1.5). Catalysed by succinyl-CoA synthetase alpha subunit: sucD (MCHK_5514); succinyl-CoA synthetase beta subunit: sucC (MCHK_5517).
* (S)-Lactate <=> Lactoyl-CoA. Lactoyl-CoA + Propanoate <=> (S)-Lactate + Propanoyl-CoA (R01449, EC 2.8.3.1). Catalysed by propionate CoA-transferase: MCHK_4558.

Modules complete in this genome:
* Propanoyl-CoA metabolism, propanoyl-CoA => succinyl-CoA (M00741)
